Oxidative phosphorylation - Mycolicibacterium poriferae
KEGG pathway mpof00190
Organism: Mycolicibacterium poriferae (Prokaryotes > Bacteria > Actinomycetota > Mycolicibacterium)
Projected from a reference pathway through KEGG orthologs, so not all of it need apply to this organism.
Class: Metabolism > Energy metabolism

Reactions:
  Succinate + Quinone => Fumarate + Hydroquinone. Quinone + Succinate <=> Hydroquinone + Fumarate (R02164, EC 1.3.5.1). Catalysed by succinate dehydrogenase flavoprotein subunit: sdhA_1 (MPOR_08210), sdhA_2 (MPOR_18350); succinate dehydrogenase iron-sulfur subunit: MPOR_08200, sdhB (MPOR_18340); succinate dehydrogenase cytochrome b subunit: sdhC (MPOR_18370); succinate dehydrogenase membrane anchor subunit: MPOR_18360.
  Ubiquinone + NADH + H+ => Ubiquinol + NAD+. Ubiquinone + NADH + H+ + 4 H+ <=> Ubiquinol + NAD+ + 4 H+ (R11945, EC 7.1.1.2). Catalysed by NADH-quinone oxidoreductase subunit A: nuoA (MPOR_22110); NADH-quinone oxidoreductase subunit B: nuoB (MPOR_22100); NADH-quinone oxidoreductase subunit C: nuoC (MPOR_22090); NADH-quinone oxidoreductase subunit D: nuoD (MPOR_22080); NADH-quinone oxidoreductase subunit E: MPOR_22070; NADH-quinone oxidoreductase subunit F: nuoF (MPOR_22060); NADH-quinone oxidoreductase subunit G: nuoG (MPOR_22050); NADH-quinone oxidoreductase subunit H: nuoH (MPOR_22040), MPOR_22820; NADH-quinone oxidoreductase subunit I: nuoI (MPOR_22030); NADH-quinone oxidoreductase subunit J: MPOR_22020, MPOR_22830; NADH-quinone oxidoreductase subunit K: nuoK_1 (MPOR_22010); NADH-quinone oxidoreductase subunit L: nuoL (MPOR_21990), MPOR_22850; NADH-quinone oxidoreductase subunit M: nuoM (MPOR_21980), MPOR_22860; NADH-quinone oxidoreductase subunit N: nuoN (MPOR_21970), MPOR_22870; NAD(P)H-quinone oxidoreductase subunit 4L: nuoK_2 (MPOR_22840).

Other genes on the map:
  MPOR_04650: NADH dehydrogenase [K03885; EC 1.6.5.9]
  ndh (MPOR_33830): NADH dehydrogenase [K03885; EC 1.6.5.9]
  MPOR_35060: NADH dehydrogenase [K03885; EC 1.6.5.9]
  MPOR_49420: dehydrogenase [K03885; EC 1.6.5.9]
  MPOR_38650: ubiquinol-cytochrome c reductase iron-sulfur subunit [K03890; EC 7.1.1.8]
  MPOR_38660: ubiquinol-cytochrome c reductase cytochrome b subunit [K03891; EC 7.1.1.8]
  MPOR_38640: ubiquinol-cytochrome C reductase cytochrome C subunit [K03889; EC 7.1.1.8]
  ctaB (MPOR_30350): protoheme IX farnesyltransferase [K02257; EC 2.5.1.141]
  MPOR_38690: cytochrome c oxidase polypeptide 4 [K27109; EC 7.1.1.9]
  MPOR_38630: cytochrome b [K02276; EC 7.1.1.9]
  MPOR_55510: cytochrome b [K02276; EC 7.1.1.9]
  MPOR_24140: cytochrome c oxidase subunit 1 [K02274; EC 7.1.1.9]
  ctaD_1 (MPOR_28380): putative cytochrome c oxidase subunit 1 [K02274; EC 7.1.1.9]
  ctaD_2 (MPOR_41800): putative cytochrome c oxidase subunit 1 [K02274; EC 7.1.1.9]
  MPOR_55570: cytochrome c oxidase subunit 1 [K02274; EC 7.1.1.9]
  MPOR_38700: cytochrome c oxidase subunit II [K02275; EC 7.1.1.9]
  MPOR_30380: heme A synthase [K02259; EC 1.17.99.9]
  MPOR_31470: cytochrome ubiquinol oxidase subunit I [K00425; EC 7.1.1.7]
  cydB (MPOR_31460): cytochrome c oxidase assembly protein [K00426; EC 7.1.1.7]
  atpA (MPOR_44240): ATP synthase subunit alpha [K02111; EC 7.1.2.2, 7.2.2.1]
  atpD (MPOR_44220): ATP synthase subunit beta [K02112; EC 7.1.2.2, 7.2.2.1]
  atpG (MPOR_44230): ATP synthase gamma chain [K02115]
  atpFH (MPOR_44250): ATP synthase subunit b-delta [K02109, K02113]
  atpC (MPOR_44210): ATP synthase epsilon chain [K02114]
  atpB (MPOR_44280): ATP synthase subunit a [K02108]
  atpF (MPOR_44260): ATP synthase subunit b [K02109]
  atpE (MPOR_44270): ATP synthase subunit c [K02110]
  ppa (MPOR_00320): inorganic pyrophosphatase [K01507; EC 3.6.1.1]
  ppk (MPOR_24730): polyphosphate kinase [K00937; EC 2.7.4.1]
  MPOR_11150: polyphosphate kinase 2 [K22468; EC 2.7.4.34]
  ppk2 (MPOR_20540): polyphosphate kinase [K22468; EC 2.7.4.34]

Modules complete in this genome:
  NADH:quinone oxidoreductase, prokaryotes (M00144)
  Succinate dehydrogenase, prokaryotes (M00149)
  Cytochrome bc1 complex respiratory unit (M00151)
  Cytochrome c oxidase, prokaryotes (M00155)
  F-type ATPase, prokaryotes and chloroplasts (M00157)
